Pathway: Pyruvate metabolism - Maribacter hydrothermalis
KEGG pathway mart00620
Organism: Maribacter hydrothermalis (Prokaryotes > Bacteria > Bacteroidota > Maribacter)
Genes are placed on KEGG's reference pathway by orthology. The organism may not use every step.
Class: Metabolism > Carbohydrate metabolism

[Pyruvate oxidation, pyruvate => acetyl-CoA (module M00307, complete in this genome)]
1) Pyruvate + Thiamin diphosphate => 2-(alpha-Hydroxyethyl)thiamine diphosphate. Pyruvate + Thiamin diphosphate <=> 2-(alpha-Hydroxyethyl)thiamine diphosphate + CO2 (R00014, EC 1.2.4.1). Catalysed by pyruvate dehydrogenase E1 component subunit alpha: BTR34_04640; pyruvate dehydrogenase E1 component subunit beta: BTR34_04530.
2) 2-(alpha-Hydroxyethyl)thiamine diphosphate + Enzyme N6-(lipoyl)lysine <=> [Dihydrolipoyllysine-residue acetyltransferase] S-acetyldihydrolipoyllysine + Thiamin diphosphate (R03270, EC 1.2.4.1). Catalysed by pyruvate dehydrogenase E1 component subunit alpha: BTR34_04640; pyruvate dehydrogenase E1 component subunit beta: BTR34_04530.
3) [Dihydrolipoyllysine-residue acetyltransferase] S-acetyldihydrolipoyllysine <=> Acetyl-CoA + Enzyme N6-(dihydrolipoyl)lysine. Acetyl-CoA + Enzyme N6-(dihydrolipoyl)lysine <=> CoA + [Dihydrolipoyllysine-residue acetyltransferase] S-acetyldihydrolipoyllysine (R02569, EC 2.3.1.12). Catalysed by pyruvate dehydrogenase E2 component (dihydrolipoyllysine-residue acetyltransferase): BTR34_04635.
- Alternative to steps 1-3: Pyruvate => Acetyl-CoA. Pyruvate + CoA + NAD+ <=> Acetyl-CoA + CO2 + NADH + H+ (R00209, EC 1.2.1.104). Catalysed by pyruvate dehydrogenase E1 component subunit alpha: BTR34_04640; pyruvate dehydrogenase E1 component subunit beta: BTR34_04530; dihydrolipoyl dehydrogenase: BTR34_02760, BTR34_15595; pyruvate dehydrogenase E2 component (dihydrolipoyllysine-residue acetyltransferase): BTR34_04635.
4) Enzyme N6-(dihydrolipoyl)lysine <=> Enzyme N6-(lipoyl)lysine. Enzyme N6-(dihydrolipoyl)lysine + NAD+ <=> Enzyme N6-(lipoyl)lysine + NADH + H+ (R07618, EC 1.8.1.4). Catalysed by dihydrolipoyl dehydrogenase: BTR34_02760, BTR34_15595.

[Phosphate acetyltransferase-acetate kinase pathway, acetyl-CoA => acetate (module M00579, complete in this genome)]
1) Acetyl-CoA <=> Acetyl phosphate. Acetyl-CoA + Orthophosphate <=> CoA + Acetyl phosphate (R00230, EC 2.3.1.8). Catalysed by phosphate acetyltransferase: BTR34_02340.
2) Acetyl phosphate <=> Acetate. ATP + Acetate <=> ADP + Acetyl phosphate (R00315, EC 2.7.2.1). Catalysed by acetate kinase: BTR34_02345.

[CAM (Crassulacean acid metabolism), dark (module M00168, complete in this genome)]
1) Phosphoenolpyruvate + CO2 => Oxaloacetate. Orthophosphate + Oxaloacetate <=> H2O + Phosphoenolpyruvate + CO2 (R00345, EC 4.1.1.31). Catalysed by phosphoenolpyruvate carboxylase: BTR34_03475.
2) Oxaloacetate <=> (S)-Malate. (S)-Malate + NAD+ <=> Oxaloacetate + NADH + H+ (R00342, EC 1.1.1.37). Catalysed by malate dehydrogenase: BTR34_12535.

[Further reactions]
- (S)-Malate <=> Pyruvate + CO2. (S)-Malate + NADP+ <=> Pyruvate + CO2 + NADPH + H+ (R00216, EC 1.1.1.40). Catalysed by malate dehydrogenase (oxaloacetate-decarboxylating)(NADP+): BTR34_11095.
- Phosphoenolpyruvate => Pyruvate. ATP + Pyruvate <=> ADP + Phosphoenolpyruvate (R00200, EC 2.7.1.40). Catalysed by pyruvate kinase: BTR34_11525, BTR34_07580.
- Acetate <=> Acetyl adenylate. ATP + Acetate <=> Diphosphate + Acetyl adenylate (R00316, EC 6.2.1.1). Catalysed by acetyl-CoA synthetase: BTR34_14560.
- Acetyl adenylate <=> Acetyl-CoA. Acetyl adenylate + CoA <=> AMP + Acetyl-CoA (R00236, EC 6.2.1.1). Catalysed by acetyl-CoA synthetase: BTR34_14560.
- Acetyl-CoA => Acetoacetyl-CoA. 2 Acetyl-CoA <=> CoA + Acetoacetyl-CoA (R00238, EC 2.3.1.9). Catalysed by acetyl-CoA C-acetyltransferase: BTR34_02440.
- Acetyl-CoA => Malonyl-CoA. ATP + Acetyl-CoA + HCO3- <=> ADP + Orthophosphate + Malonyl-CoA (R00742, EC 6.4.1.2). Catalysed by acetyl-CoA carboxylase, biotin carboxylase subunit: BTR34_07870; acetyl-CoA carboxylase carboxyl transferase subunit alpha: BTR34_14070; acetyl-CoA carboxylase carboxyl transferase subunit beta: BTR34_03975; acetyl-CoA carboxylase biotin carboxyl carrier protein: BTR34_07875.
- Acetyl-CoA => alpha-Isopropylmalate. alpha-Isopropylmalate + CoA <=> Acetyl-CoA + 3-Methyl-2-oxobutanoic acid + H2O (R01213, EC 2.3.3.13). Catalysed by 2-isopropylmalate synthase: BTR34_18145.
- Oxaloacetate <=> Phosphoenolpyruvate. ATP + Oxaloacetate <=> ADP + Phosphoenolpyruvate + CO2 (R00341, EC 4.1.1.49). Catalysed by phosphoenolpyruvate carboxykinase (ATP): BTR34_06615.
- Phosphoenolpyruvate => Pyruvate. Nucleoside triphosphate + Pyruvate <=> NDP + Phosphoenolpyruvate (R02320, EC 2.7.1.40). Catalysed by pyruvate kinase: BTR34_11525, BTR34_07580.
- (S)-Malate <=> Fumarate. (S)-Malate <=> Fumarate + H2O (R01082, EC 4.2.1.2). Catalysed by fumarate hydratase, class II: BTR34_15090.
- (S)-Lactate => Pyruvate. (S)-Lactate + 2 Ferricytochrome c <=> Pyruvate + 2 Ferrocytochrome c + 2 H+ (R00196, EC 1.1.2.3). Catalysed by L-lactate dehydrogenase (cytochrome): BTR34_02420.
- Acetaldehyde <=> Acetate. Acetaldehyde + NADP+ + H2O <=> Acetate + NADPH + H+ (R00711, EC 1.2.1.-). Catalysed by aldehyde dehydrogenase: BTR34_12580.
- (R)-S-Lactoylglutathione => (R)-Lactate. (R)-S-Lactoylglutathione + H2O <=> Glutathione + (R)-Lactate (R01736, EC 3.1.2.6). Catalysed by hydroxyacylglutathione hydrolase: BTR34_01375, BTR34_01440, BTR34_12015, BTR34_17745.
- (R)-Lactaldehyde <=> Methylglyoxal. (R)-Lactaldehyde + NAD+ <=> Methylglyoxal + NADH + H+ (R02527, EC 1.1.1.79). Catalysed by glyoxylate/hydroxypyruvate reductase: BTR34_17175.
- Methylglyoxal <=> (S)-Lactaldehyde. (S)-Lactaldehyde + NADP+ <=> Methylglyoxal + NADPH + H+ (R02260, EC 1.1.1.283). Catalysed by methylglyoxal/glyoxal reductase: BTR34_08755.
- (R)-S-Lactoylglutathione <=> Methylglyoxal. (R)-S-Lactoylglutathione <=> Glutathione + Methylglyoxal (R02530, EC 4.4.1.5). Catalysed by lactoylglutathione lyase: BTR34_07745, BTR34_09955, BTR34_16210, BTR34_16545.

[Compounds on the reference map, across all species]
Pyruvate; Acetyl-CoA; Acetate; Oxaloacetate; Succinate; Formate; Thiamin diphosphate; Phosphoenolpyruvate; Malonyl-CoA; Acetaldehyde; Fumarate; (S)-Malate; (S)-Lactate; Acetyl phosphate; (R)-Lactate; Acetoacetyl-CoA; (S)-Lactaldehyde; Ethanol; Methylglyoxal; (R)-Lactaldehyde; (R)-2-Hydroxybutane-1,2,4-tricarboxylate; (R)-2-Ethylmalate; alpha-Isopropylmalate; Acetylenedicarboxylate; (R)-S-Lactoylglutathione; 2-Hydroxyethylenedicarboxylate; 2-(alpha-Hydroxyethyl)thiamine diphosphate; Acetyl adenylate; 2-Propylmalate; Enzyme N6-(lipoyl)lysine; Enzyme N6-(dihydrolipoyl)lysine; [Dihydrolipoyllysine-residue acetyltransferase] S-acetyldihydrolipoyllysine

[Modules complete in this genome]
- Phosphate acetyltransferase-acetate kinase pathway, acetyl-CoA => acetate (M00579)
- CAM (Crassulacean acid metabolism), dark (M00168)
- Pyruvate oxidation, pyruvate => acetyl-CoA (M00307)

[Related pathways]
- Glycolysis / Gluconeogenesis; Citrate cycle (TCA cycle); Fatty acid biosynthesis; Alanine, aspartate and glutamate metabolism; Glycine, serine and threonine metabolism; Valine, leucine and isoleucine biosynthesis; Lysine biosynthesis; Glyoxylate and dicarboxylate metabolism; Propanoate metabolism; Butanoate metabolism; Nicotinate and nicotinamide metabolism
